# Amino acid metabolism > biosynthesis > pyruvate family > pyruvate-derived amino acids > valine/leucine/isoleucine aminotransferase

Organism: Aquilegia oxysepala
Source: MapMan bin assignment (PLAZA 5.0)

Genes assigned to this bin (4):
Aqoxy7G04074, Aqoxy7G01409, Aqoxy7G01411, Aqoxy1G03498

Identifier: 4.1.3.2.4
Parent bin: Amino acid metabolism > biosynthesis > pyruvate family > pyruvate-derived amino acids
